# Phenylalanine metabolism - Mariniflexile litorale
KEGG pathway mlil00360
Organism: Mariniflexile litorale (Prokaryotes > Bacteria > Bacteroidota > Mariniflexile)
Genes are placed on KEGG's reference pathway by orthology. The organism may not use every step.
Only part of this genome's gene assignments is listed here.
Class: Metabolism > Amino acid metabolism

Reactions
* 2-Hydroxy-6-ketononatrienedioate => 2-Hydroxy-2,4-pentadienoate. 2-Hydroxy-6-ketononatrienedioate + H2O <=> 2-Hydroxy-2,4-pentadienoate + Fumarate (R06789, EC 3.7.1.14). Catalysed by 2-hydroxy-6-oxonona-2,4-dienedioate hydrolase: QLS71_010500.
* (3S)-3-Hydroxyadipyl-CoA => 3-Oxoadipyl-CoA. (3S)-3-Hydroxyadipyl-CoA + NAD+ <=> 3-Oxoadipyl-CoA + NADH + H+ (R06941, EC 1.1.1.157). Catalysed by 3-hydroxybutyryl-CoA dehydrogenase: QLS71_017270.
* 2-Hydroxy-6-oxonona-2,4-diene-1,9-dioate => Succinate + 2-Hydroxy-2,4-pentadienoate. 2-Hydroxy-2,4-pentadienoate + Succinate <=> 2-Hydroxy-6-oxonona-2,4-diene-1,9-dioate + H2O (R02603, EC 3.7.1.14). Catalysed by 2-hydroxy-6-oxonona-2,4-dienedioate hydrolase: QLS71_010500.
* Phenylpyruvate <=> L-Phenylalanine. L-Phenylalanine + 2-Oxoglutarate <=> Phenylpyruvate + L-Glutamate (R00694, EC 2.6.1.1, 2.6.1.9). Catalysed by aspartate aminotransferase: QLS71_003620, QLS71_003975; histidinol-phosphate aminotransferase: hisC (QLS71_016595).
* D-Phenylalanine => Phenylpyruvate. D-Phenylalanine + H2O + Quinone <=> Phenylpyruvate + Ammonia + Hydroquinone (R01374, EC 1.4.5.1). Catalysed by D-amino-acid dehydrogenase: QLS71_014465.
* L-Phenylalanine => 2-Phenylacetamide. L-Phenylalanine + Oxygen <=> 2-Phenylacetamide + CO2 (R00698, EC 1.11.1.21). Catalysed by catalase-peroxidase: katG (QLS71_017170).
